One subsystem of EMBL GEMs Spiroplasma diminutum CUAS 1, a genome-scale metabolic model of Spiroplasma diminutum CUAS 1: 3 reactions and 2 genes.
The model file names no subsystems; reactions are grouped by the subsystem or pathway that their identifiers have in BiGG, VMH, KEGG or MetaCyc, so a group may be only a fragment of its pathway.

reaction | equation | compartment | EC | gene rule | PMID
D-serine dehydrogenase | NADP+ + D-Serine <-> 2-Aminomalonate semialdehyde + H+ + NADPH | cytosol | - | WP_020836651.1 | -
L-serine dehydrogenase | NADP+ + L-Serine <-> 2-Aminomalonate semialdehyde + H+ + NADPH | cytosol | 1.1.1.276 | WP_020836651.1 | -
Glycine hydroxymethyltransferase, reversible | L-Serine + 5,6,7,8-Tetrahydrofolate <-> Glycine + H2O + 5,10-Methylenetetrahydrofolate | cytosol | 2.1.2.1 | WP_041618289.1 | -

Genes: WP_020836651.1, WP_041618289.1

Subsystem: Glycine and Serine Metabolism